Organism: Arabidopsis lyrata
Source: AlyrataCyc enzyme list, placed on PMN pathways by enzyme name (computationally predicted pathway/genome database)

Reaction steps:
1. L-fucopyranose + ATP => β-L-fucose 1-phosphate + ADP + H+ (EC 2.7.1.52)
   enzyme: L-fucokinase, encoded by AL1G11260
2. H+ + β-L-fucose 1-phosphate + GTP => GDP-β-L-fucose + diphosphate (EC 2.7.7.30)
   enzyme: GDP-L-fucose pyrophosphorylase, encoded by AL1G11260

Genes (1): AL1G11260

The pathway described above is: GDP-L-fucose biosynthesis II (from L-fucose)

Identifier: PWY-6
Synonyms: GDP-L-fucose biosynthesis (salvage pathway)
Pathway class: GDP-sugar Biosynthesis
Evidence in the reference record: author statement, experimental
References: PMID 5704313

Summary (from the reference record of this pathway):
General Information: L-Fucose is an important monosaccharide found in a diverse array of organisms. It is a carbohydrate component of bacterial lipopolysaccharides, mammalian and plant glycoproteins (such as the human antigenic glycoproteins or glycolipids of erythrocyte membranes) and various plant cell wall polysaccharides. It is found in xyloglucans and rhamnogalacturonans I and II. Fucosylation is performed by fucosyltransferases which require the activated form GDP-L-fucose (GDP-Fuc) as the donor substrate. The formation of UDP-Fuc occurs via two routes: a) a salvage pathway leading to the formation of UDP-Fuc from free L-fucose (this pathway), and b) a de novo synthesis route from GDP-D-mannose (GDP-L-fucose biosynthesis I (from GDP-D-mannose)). In plants, biosynthesis of GDP-L-fucose is thought to occur mainly through de novo synthesis. The primary role of the sugar salvage pathways is presumed to be in the recycling of sugars derived from the turnover of macromolecules such as polysaccharides, galactolipids and proteoglycans, which have sugar components. Although the presence of GDP-L-fucose pyrophosphorylase activity in sycamore cell cultures and corn roots has been suggested [PMID 5704313, 646802] no enzyme of this pathway have yet been described in plants.
